AMP biosynthesis via salvage pathway in Secundilactobacillus odoratitofui DSM 19909 = JCM 15043

Class: Purine metabolism. Proteins placed by automatic annotation (unreviewed entries).

Sub-pathway: AMP from ADP
Step 1 of 1: adenylate kinase (EC 2.7.4.3). Genes: adk (FD04_GL001985, A0A0R1LMP3)
  AMP + ATP = 2 ADP [RHEA:12973]

Sub-pathway: AMP from adenine
Step 1 of 1: adenine phosphoribosyltransferase (EC 2.4.2.7). Genes: apt (FD04_GL001197, A0A0R1M0N1)
  AMP + diphosphate = 5-phospho-alpha-D-ribose 1-diphosphate + adenine [RHEA:16609]
